Glycerol degradation via glycerol kinase pathway in Rhynchophorus ferrugineus

Class: Polyol metabolism. Proteins placed by automatic annotation (unreviewed entries).

Sub-pathway: sn-glycerol 3-phosphate from glycerol
Step 1 of 1: glycerol kinase (EC 2.7.1.30). Genes: GWI33_016141 (A0A834HXX5)
  glycerol + ATP = sn-glycerol 3-phosphate + ADP + H(+) [RHEA:21644]

Not placed at a step:
Other members. Genes: GWI33_004442 (A0A834IPG9), GWI33_001926 (A0A834IYV4)
